UMP biosynthesis via de novo pathway in Terribacillus aidingensis

Class: Pyrimidine metabolism. Proteins placed by automatic annotation (unreviewed entries).

Sub-pathway: (S)-dihydroorotate from bicarbonate
Step 1 of 3: carbamoyl-phosphate synthase (glutamine-hydrolyzing) (EC 6.3.5.5); glutaminase (EC 3.5.1.2). Genes: carA (SAMN05421503_1223, A0A285NJI8), carA (SAMN05421503_3039, A0A285P538)
  hydrogencarbonate + L-glutamine + 2 ATP + H2O = carbamoyl phosphate + L-glutamate + 2 ADP + phosphate + 2 H(+) [RHEA:18633]
  L-glutamine + H2O = L-glutamate + NH4(+) [RHEA:15889]
Step 1 of 3: carbamoyl-phosphate synthase (glutamine-hydrolyzing) (EC 6.3.5.5); carbamoyl-phosphate synthase (ammonia) (EC 6.3.4.16). Genes: carB (SAMN05421503_1224, A0A285NP63), carB (SAMN05421503_3038, A0A285P9R1)
  hydrogencarbonate + L-glutamine + 2 ATP + H2O = carbamoyl phosphate + L-glutamate + 2 ADP + phosphate + 2 H(+) [RHEA:18633]
  hydrogencarbonate + NH4(+) + 2 ATP = carbamoyl phosphate + 2 ADP + phosphate + 2 H(+) [RHEA:18029]
Step 2 of 3: aspartate carbamoyltransferase (EC 2.1.3.2). Genes: pyrB (SAMN05421503_1221, A0A285NIT2)
  carbamoyl phosphate + L-aspartate = N-carbamoyl-L-aspartate + phosphate + H(+) [RHEA:20013]
Step 3 of 3: dihydroorotase (EC 3.5.2.3). Genes: pyrC (SAMN05421503_1222, A0A285NIZ6)
  (S)-dihydroorotate + H2O = N-carbamoyl-L-aspartate + H(+) [RHEA:24296]

Sub-pathway: orotate from (S)-dihydroorotate (NAD(+) route)
Step 1 of 1: dihydroorotate dehydrogenase (NAD(+)) (EC 1.3.1.14). Genes: pyrD (SAMN05421503_1226, A0A285NNJ8)
  (S)-dihydroorotate + NAD(+) = orotate + NADH + H(+) [RHEA:13513]
  (S)-dihydroorotate + A = orotate + AH2 [RHEA:18073]

Sub-pathway: UMP from orotate
Step 1 of 2: orotate phosphoribosyltransferase (EC 2.4.2.10). Genes: pyrE (SAMN05421503_1228, A0A285NKI7)
  orotidine 5'-phosphate + diphosphate = orotate + 5-phospho-alpha-D-ribose 1-diphosphate [RHEA:10380]
Step 2 of 2: orotidine-5'-phosphate decarboxylase (EC 4.1.1.23). Genes: pyrF (SAMN05421503_1227, A0A285NIX3)
  orotidine 5'-phosphate + H(+) = UMP + CO2 [RHEA:11596]

Not placed at a step:
Other members. Genes: pyrK (SAMN05421503_1225, A0A285NIV1)
